PEG3: predicted functional interactions
Reactome functional interaction network. Organism: Homo sapiens.

- PEG3 has a predicted functional interaction (classifier score) with YY2 (0.92), ZKSCAN8 (0.89), ZNF14 (0.89), ZNF18 (0.89), ZNF202 (0.89), ZNF213 (0.89), ZNF215 (0.89), ZNF232 (0.88), ZNF322 (0.89), ZNF383 (0.89), ZNF396 (0.89), ZNF429 (0.89), ZNF444 (0.89), ZNF446 (0.89), ZNF500 (0.89), ZNF621 (0.89), ZNF628 (0.89), ZNF677 (0.89), ZNF681 (0.89), ZNF696 (0.89), ZSCAN23 (0.89), ZSCAN25 (0.89), ZSCAN26 (0.89), ZSCAN29 (0.89), ZSCAN30 (0.89), ZSCAN31 (0.89), ZSCAN32 (0.89), ZSCAN4 (0.89), ZSCAN5A (0.89), ZSCAN5B (0.89).